Organism: Beta vulgaris
Source: MapMan bin assignment (PLAZA 5.0)

Genes assigned to this bin (1):
- EL10Ac1g00427

MapMan bin: Coenzyme metabolism > FMN/FAD biosynthesis > pyrimidine deaminase (PyrD)
Identifier: 7.10.4
Parent bin: Coenzyme metabolism > FMN/FAD biosynthesis
